Organism: Musa acuminata
Source: BananaCyc enzyme list, placed on PMN pathways by enzyme name (computationally predicted pathway/genome database)

Reactions in order:
1. UDP-α-D-glucose + cellulose => cellulose + UDP (EC 2.4.1.12)
   enzyme: cellulose synthase, encoded by MA09_G28670, MA05_G15620, MA06_G00570, MA06_G00590, MA01_G16360, MA06_G33500, MA07_G02070, MA07_G20880, MA08_G05160, MA08_G05170, MA08_G05180, MA08_G05190, MA08_G07800, MA04_G13090, MA02_G21550, MA08_G33110, MA04_G33080, MA04_G33100, MA09_G05430, MA09_G08420, MA09_G11870, MA09_G19060, MA09_G19320, MA09_G20060, MA05_G05810

Genes (25): MA09_G28670, MA05_G15620, MA06_G00570, MA06_G00590, MA01_G16360, MA06_G33500, MA07_G02070, MA07_G20880, MA08_G05160, MA08_G05170, MA08_G05180, MA08_G05190, MA08_G07800, MA04_G13090, MA02_G21550, MA08_G33110, MA04_G33080, MA04_G33100, MA09_G05430, MA09_G08420, MA09_G11870, MA09_G19060, MA09_G19320, MA09_G20060, MA05_G05810

The pathway described above is: cellulose biosynthesis

Identifier: PWY-1001
Pathway class: Primary Cell Wall; Polysaccharide Biosynthesis; Secondary Cell Wall
Evidence in the reference record: experimental

Summary (from the reference record of this pathway):
Cellulose is present universally in the cell walls of plants. It accounts for about 20% (by weight) of the primary cell walls and about 50% of the secondary cell walls. The primary structure of cellulose is a linear array of D-glucose joined by beta (1,4) glycosyl linkage. The biosynthesis of cellulose is catalyzed by the cellulose synthase enzyme complex which is visualized as rosettes located in the plasma membrane. It is proposed that each rosette is composed of six subunits, and each rosette subunit in turn is composed of 6 cellulose synthases. Each individual cellulose synthase catalyzes the formation of one glucan chain which then associates with neighbor chains of the same rosette to form cellulose microfibrils [PMID 12514238]. In Arabidopsis, at least six cellulose synthase genes were shown to be required in cellulose synthesis. CesA1, CesA3, and CesA6 are involved in cellulose biosynthesis in the primary walls. CesA4, CesA7, and CesA8 are involved in cellulose synthesis in the secondary walls. Mutant and mutant complementation analysis indicate that these isoforms of cellulose synthase are not functionally redundant. UDP-glucose channeled from sucrose degradation is the substrate for cellulose synthesis. It was hypothesized that cellulose synthesis needs a primer. Recent work in cotton has shown that sitosterol-beta-glucose can serve as a primer. UDP-glucose can be used to form sterol cellodextrins from sitosterol-beta-glucose, presumably catalyzed by a cellulose synthase [PMID 11778054]. In addition to cellulose synthase, endo-1,4-beta-glucanase is also required in cellulose biosynthesis. It is possibly involved in trimming off defective glucans from the growing microfibrils, or cleaving off the sitosterol-beta-glucose primer from the growing glucan chains [PMID 11351091].
